EMBL GEMs Caldanaerovirga acetigignens DSM 18802: Riboflavin metabolism
Organism: Caldanaerovirga acetigignens DSM 18802
3 reactions and 3 genes.
The model file names no subsystems; reactions are grouped by the subsystem or pathway that their identifiers have in BiGG, VMH, KEGG or MetaCyc, so a group may be only a fragment of its pathway.

1. ACP1 FMN, EC 3.1.3.2
   FMN + H2O -> Phosphate + Riboflavin  (cytosol)
   Genes: WP_073257778.1

2. GTP cyclohydrolase II
   GTP + 3 H2O -> Formate + 2 H+ + Diphosphate + 2 5 Diamino 6 hydroxy 4 5 phosphoribosylamino pyrimidine  (cytosol)
   Genes: WP_073256650.1

3. Diaminohydroxyphosphoribosylaminopyrimidine deaminase
   H+ + H2O + 2 5 Diamino 6 hydroxy 4 5 phosphoribosylamino pyrimidine -> 5-Amino-6-(5'-phosphoribosylamino)uracil + Ammonium  (cytosol)
   Genes: WP_073256781.1

Genes: WP_073257778.1, WP_073256781.1, WP_073256650.1